Carbohydrate-active enzymes of one genome, by CAZy family (JGI protein ids).
Glycoside Hydrolases (GH) in 246 proteins; GlycosylTransferases (GT) in 89 proteins; Polysaccharide Lyases (PL) in 9 proteins; Carbohydrate Esterases (CE) in 25 proteins; Auxiliary Activitys (AA) in 80 proteins; Carbohydrate-Binding Modules (CBM) in 49 proteins

GH1 (2): 241475; 571559
GH2 (9): 545782; 542260; 360609; 563425; 560399; 535037; 174864; 553363; 572946
GH3 (15): 136316; 178940; 434011; 561290; 454690; 534941; 571720; 563987; 563811; 499193; 532724; 551028; 553746; 569659; 560349
GH5 (14): 561759; 472641; 229138; 491722; 504369; 571306; 564149; 96477; 209232; 526380; 466105; 360186; 538428; 56490
GH6 (2): 572435; 560692
GH7 (5): 555665; 508311; 518066; 572251; 287153
GH10 (3): 89430; 396271; 110
GH11 (3): 505889; 563758; 558953
GH13 (3): 511873; 555503; 283384
GH13+GH133 (1): 388386
GH15 (1): 567688
GH15+CBM20 (1): 565597
GH16 (16): 482742; 175261; 419201; 500882; 556950; 547012; 565553; 454804; 399924; 349410; 551431; 539699; 455089; 541247; 336150; 197653
GH16+CBM1 (1): 568489
GH17 (7): 311189; 512098; 564941; 571520; 513047; 568371; 559075
GH18 (13): 124387; 64262; 556931; 510215; 510850; 526088; 69234; 291222; 532954; 554238; 532271; 550800; 526285
GH18+CBM18 (1): 571880
GH18+CBM18+GH18 (1): 567477
GH20 (2): 563235; 559182
GH25 (1): 267931
GH27 (1): 172564
GH27+CBMnc (1): 562516
GH28 (3): 175264; 537051; 551908
GH29 (1): 570882
GH30 (3): 541715; 421350; 571056
GH31 (5): 559434; 189028; 135171; 561777; 484568
GH32 (1): 562421
GH35 (4): 550411; 570355; 563749; 286567
GH36 (2): 221413; 508108
GH37 (2): 560230; 545420
GH38 (1): 542215
GH43 (11): 500401; 521248; 465400; 522287; 562162; 545821; 564734; 570544; 60497; 561961; 515883
GH43+CBM35 (3): 533048; 275478; 354307
GH43+CBM66 (1): 510933
GH43+CBM91 (3): 156711; 569539; 560678
GH43+CBMnc (1): 573358
GH45 (1): 508294
GH47 (9): 562420; 525343; 538769; 505614; 62482; 521539; 550333; 549867; 351315
GH51 (2): 551068; 570959
GH53 (1): 560761
GH55 (5): 328609; 558676; 44220; 520539; 566237
GH62 (1): 310191
GH63 (1): 539232
GH64 (3): 198870; 544426; 506099
GH67 (1): 505738
GH71 (2): 563477; 298767
GH72 (4): 564592; 545177; 272178; 390373
GH72+CBM43 (2): 566906; 504750
GH74 (1): 550976
GH75 (2): 539787; 565780
GH76 (11): 530748; 570760; 499297; 559136; 554307; 370087; 409857; 356587; 522637; 556753; 482930
GH78 (2): 571278; 570231
GH79 (5): 568433; 556780; 531768; 558514; 570137
GH81 (1): 563617
GH88 (1): 565414
GH92 (6): 540195; 332505; 229227; 278453; 564884; 573959
GH93 (4): 574296; 554938; 517273; 548437
GH94 (1): 554030
GH105 (3): 455773; 562311; 532331
GH115 (2): 574306; 164508
GH125 (3): 469067; 556967; 574519
GH127 (1): 549289
GH128 (3): 514180; 465537; 555495
GH131 (1): 95580
GH132 (2): 552306; 549715
GH142 (1): 494870
GH152 (1): 441105
GH154 (1): 556831
GHnc (8): 528257; 566839; 563695; 565348; 531464; 540260; 518778; 334983
GT1 (6): 563179; 504484; 508991; 209197; 326120; 551844
GT2 (13): 556756; 565865; 528335; 572463; 229515; 554154; 553262; 3482; 229333; 521716; 564205; 555058; 567788
GT3 (1): 530100
GT4 (5): 545691; 438271; 562704; 528050; 504411
GT8 (4): 415772; 525326; 565566; 518046
GT15 (6): 193037; 544852; 261373; 517203; 380616; 565665
GT20 (3): 98667; 561782; 520095
GT21 (1): 528427
GT22 (4): 541687; 521249; 529310; 549450
GT24 (1): 179190
GT31 (2): 460960; 542932
GT32 (2): 508574; 88735
GT33 (1): 564822
GT34 (2): 528597; 513409
GT35 (1): 558324
GT39 (3): 544754; 549046; 571868
GT41 (1): 24974
GT48 (1): 569476
GT50 (1): 511675
GT57 (2): 200661; 542227
GT58 (1): 509761
GT59 (1): 547855
GT62 (3): 532559; 522079; 549186
GT66 (1): 545437
GT69 (2): 541772; 510025
GT76 (1): 137431
GT90 (5): 538936; 557836; 536029; 175237; 542918
GT139 (1): 517201
GTnc (14): 571946; 540207; 550540; 564529; 560137; 563887; 10789; 7415; 96931; 452139; 45106; 563148; 391107; 56146
PL1 (2): 526152; 538697
PL4 (4): 422423; 536033; 570248; 527548
PL20 (1): 501298
PL26 (1): 568698
PL42 (1): 524008
CE1 (4): 551550; 535040; 557188; 572381
CE3 (2): 300935; 573158
CE4 (3): 554153; 556055; 511076
CE5 (4): 47825; 61493; 534971; 528871
CE8 (1): 570238
CE9 (1): 158679
CE12 (2): 563171; 565371
CE15 (2): 35406; 562792
CE16 (1): 547585
CEnc (3): 184370; 525570; 508902
AA1 (8): 9769; 270611; 572247; 524744; 574221; 561313; 573923; 475797
AA2 (2): 511333; 566365
AA3 (22): 548766; 264771; 561394; 572821; 508233; 545635; 507324; 561008; 562768; 568054; 571839; 526562; 527348; 573631; 201168; 364826; 480681; 176541; 561930; 141428; 509113; 54840
AA4 (3): 574447; 298392; 260796
AA5 (1): 301369
AA6 (1): 510138
AA7 (1): 247878
AA8 (3): 573414; 506100; 269456
AA8+AA3 (1): 334107
AA8+AA3+CBM1 (1): 574545
AA9 (21): 552863; 539447; 549555; 69763; 516327; 565703; 548886; 361850; 35452; 521204; 372837; 516182; 568838; 307265; 553347; 549176; 465408; 566524; 554291; 529001; 513052
AA9+CBM1 (4): 195503; 210590; 565786; 554630
AA11 (4): 218685; 555821; 526605; 353284
AA12 (3): 421685; 565754; 564478
AA13+CBM20 (1): 439270
AA14 (1): 540751
AA16 (1): 433540
CBM1+GH5 (1): 567553
CBM1+GH6 (1): 517084
CBM18 (1): 566034
CBM18+CBM18+CBM18+CE4 (1): 15148
CBM18+CBM18+GH18 (1): 558631
CBM18+CE4+CBM18+CBM18 (1): 548903
CBM18+GH16 (1): 284059
CBM18+GH18 (1): 438396
CBM21 (1): 192448
CBM32+GH29 (1): 547223
CBM48+GH13 (1): 569891
CBM50 (4): 328436; 419069; 561255; 505934
CBM50+CBM50 (3): 571628; 573768; 505167
CBM50+CBM50+CBM18+GH18 (1): 566933
CBM50+CBM50+CBM18+GH18+CBM24 (1): 571432
CBM50+CBM50+CBM50 (2): 173995; 573766
CBM52 (1): 552839
CBMnc (2): 515278; 556694

This is Daldinia bambusicola CBS 122872 v1.0 (Dalba1).